Cysteine biosynthesis in Syntrophobotulus glycolicus DSM 8271

Genome GCF_000190635.1 (Clostridia); 5 of 8 orthologous groups present.

- CysN, Sulfate adenylyltransferase large subunit (COG2895; EC 2.7.7.4): SGLY_RS02635 (WP_013623743.1, 598 aa)
  sulfate + ATP + H(+) = adenosine 5'-phosphosulfate + diphosphate
- CysC, Adenylylsulfate kinase (COG0529; EC 2.7.1.25): SGLY_RS02635 (WP_013623743.1, 598 aa)
  adenosine 5'-phosphosulfate + ATP = 3'-phosphoadenylyl sulfate + ADP + H(+)
- CysH, Phosphoadenylyl sulfate (PAPS) reductase (COG0175; EC 1.8.4.8): SGLY_RS02625 (WP_282432410.1, 243 aa), SGLY_RS02630 (WP_013623742.1, 292 aa)
  [thioredoxin]-disulfide + sulfite + adenosine 3',5'-bisphosphate + 2 H(+) = [thioredoxin]-dithiol + 3'-phosphoadenylyl sulfate
- CysE, Serine acetyltransferase (COG1045; EC 2.3.1.30): SGLY_RS11475 (WP_013625438.1, 238 aa), SGLY_RS15080 (WP_013626049.1, 288 aa)
  L-serine + acetyl-CoA = O-acetyl-L-serine + CoA
- CysK, Cysteine synthase (COG0031; EC 2.5.1.47): SGLY_RS13720 (WP_013625826.1, 309 aa), SGLY_RS13725 (WP_013625827.1, 309 aa), SGLY_RS13765 (WP_013625835.1, 320 aa), SGLY_RS14010 (WP_013625881.1, 318 aa)
  O-acetyl-L-serine + hydrogen sulfide = L-cysteine + acetate
Not found in this genome: MET3 (COG2046), CysJ (COG0369), CysI (COG0155)
